Pathway: Citrate cycle (TCA cycle) - Leptospira milleri
KEGG pathway lmil00020
Organism: Leptospira milleri (Prokaryotes > Bacteria > Spirochaetota > Leptospira)
Genes are placed on KEGG's reference pathway by orthology. The organism may not use every step.
Only part of this genome's gene assignments is listed here.
Class: Metabolism > Carbohydrate metabolism

Citrate cycle, second carbon oxidation, 2-oxoglutarate => oxaloacetate (module M00011, complete in this genome):
1. 2-Oxoglutarate + Enzyme N6-(lipoyl)lysine => [Dihydrolipoyllysine-residue succinyltransferase] S-succinyldihydrolipoyllysine. Reaction R00621 then R03316 or R01700.
2. [Dihydrolipoyllysine-residue succinyltransferase] S-succinyldihydrolipoyllysine <=> Succinyl-CoA + Enzyme N6-(dihydrolipoyl)lysine. Succinyl-CoA + Enzyme N6-(dihydrolipoyl)lysine <=> CoA + [Dihydrolipoyllysine-residue succinyltransferase] S-succinyldihydrolipoyllysine (R02570, EC 2.3.1.61). Catalysed by 2-oxoglutarate dehydrogenase E2 component (dihydrolipoamide succinyltransferase): odhB (AB3N58_04775).
3. Enzyme N6-(dihydrolipoyl)lysine <=> Enzyme N6-(lipoyl)lysine. Enzyme N6-(dihydrolipoyl)lysine + NAD+ <=> Enzyme N6-(lipoyl)lysine + NADH + H+ (R07618, EC 1.8.1.4). Catalysed by dihydrolipoyl dehydrogenase: lpdA (AB3N58_04770), lpdA (AB3N58_13465).
4. Succinyl-CoA <=> Succinate. ATP + Succinate + CoA <=> ADP + Orthophosphate + Succinyl-CoA (R00405, EC 6.2.1.5). Catalysed by succinyl-CoA synthetase alpha subunit: sucD (AB3N58_09490); succinyl-CoA synthetase beta subunit: sucC (AB3N58_09485).
5. Succinate <=> Fumarate. Reaction R02164.
6. Fumarate <=> (S)-Malate. (S)-Malate <=> Fumarate + H2O (R01082, EC 4.2.1.2). Catalysed by fumarate hydratase, class II: fumC (AB3N58_14430).
7. (S)-Malate => Oxaloacetate. Reaction R00342 or R00361.

Further reactions:
  Acetyl-CoA + Oxaloacetate <=> Citrate. Citrate + CoA <=> Acetyl-CoA + H2O + Oxaloacetate (R00351, EC 2.3.3.1). Catalysed by citrate synthase: AB3N58_12570.
  Pyruvate + Thiamin diphosphate => 2-(alpha-Hydroxyethyl)thiamine diphosphate. Pyruvate + Thiamin diphosphate <=> 2-(alpha-Hydroxyethyl)thiamine diphosphate + CO2 (R00014, EC 1.2.4.1). Catalysed by pyruvate dehydrogenase E1 component subunit alpha: pdhA (AB3N58_07130).
  2-(alpha-Hydroxyethyl)thiamine diphosphate + Enzyme N6-(lipoyl)lysine <=> [Dihydrolipoyllysine-residue acetyltransferase] S-acetyldihydrolipoyllysine + Thiamin diphosphate (R03270, EC 1.2.4.1). Catalysed by pyruvate dehydrogenase E1 component subunit alpha: pdhA.
  Oxaloacetate => Phosphoenolpyruvate. ATP + Oxaloacetate <=> ADP + Phosphoenolpyruvate + CO2 (R00341, EC 4.1.1.49). Catalysed by phosphoenolpyruvate carboxykinase (ATP): pckA (AB3N58_13780).

Modules complete in this genome:
  Citrate cycle, first carbon oxidation, oxaloacetate => 2-oxoglutarate (M00010)
  Citrate cycle, second carbon oxidation, 2-oxoglutarate => oxaloacetate (M00011)
  Gluconeogenesis, oxaloacetate => fructose-6P (M00003)
